Lipoprotein biosynthesis (signal peptide cleavage) in Algoriphagus aquimarinus

Class: Protein modification. Proteins placed by automatic annotation (unreviewed entries).

Other members. Genes: lspA (SAMN04489723_1157, A0A1I1BQW7)
